Pathway: Viral carcinogenesis - Nomascus leucogenys (northern white-cheeked gibbon)
KEGG pathway nle05203
Organism: Nomascus leucogenys (northern white-cheeked gibbon) (Eukaryotes > Animals > Mammals > Primates)
Genes are placed on KEGG's reference pathway by orthology. The organism may not use every step.
Class: Human Diseases > Cancer: overview

There is a strong association between viruses and the development of human malignancies. We now know that at least six human viruses, Epstein-Barr virus (EBV), hepatitis B virus (HBV), hepatitis C virus (HCV), human papilloma virus (HPV), human T-cell lymphotropic virus (HTLV-1) and Kaposi's associated sarcoma virus (KSHV) contribute to 10-15% of the cancers worldwide. Via expression of many potent oncoproteins, these tumor viruses promote an aberrant cell-proliferation via modulating cellular cell-signaling pathways and escape from cellular defense system such as blocking apoptosis. Human tumor virus oncoproteins can also disrupt pathways that are necessary for the maintenance of the integrity of host cellular genome. Viruses that encode such activities can contribute to initiation as well as progression of human cancers.

Interactions and regulation (reference wiring, genes placed by orthology)
Key: -> activation, -| inhibition, => induced expression, =| repressed expression, --- binding, -+- dissociation, ..> indirect effect, -/- lost interaction, ... state change.
MDM2 -| TP53
EP300/CREBBP -| TP53
PSMC1 -| RB1

Genes
PKM (100600169): pyruvate kinase PKM isoform X1 [K00873; EC 2.7.1.40]
PIK3CD (100580872): phosphatidylinositol 4,5-bisphosphate 3-kinase catalytic subunit delta isoform isoform X1 [K00922; EC 2.7.1.153]
PIK3CB (100584384): phosphatidylinositol 4,5-bisphosphate 3-kinase catalytic subunit beta isoform isoform X1 [K00922; EC 2.7.1.153]
PIK3CA (100588218): phosphatidylinositol 4,5-bisphosphate 3-kinase catalytic subunit alpha isoform [K00922; EC 2.7.1.153]
CDK1 (100585679): cyclin-dependent kinase 1 isoform X1 [K02087; EC 2.7.11.22, 2.7.11.23]
CDK4 (100594967): cyclin-dependent kinase 4 [K02089; EC 2.7.11.22]
CDK6 (100602542): cyclin-dependent kinase 6 [K02091; EC 2.7.11.22]
ATP6V0D2 (100580060): V-type proton ATPase subunit d 2 [K02146]
ATP6V0D1 (100583598): V-type proton ATPase subunit d 1 [K02146]
BAD (101178725): bcl2-associated agonist of cell death [K02158]
BAX (100593013): apoptosis regulator BAX isoform X1 [K02159]
CASP3 (100585064): caspase-3 isoform X3 [K02187; EC 3.4.22.56]
CDK2 (100592796): cyclin-dependent kinase 2 [K02206; EC 2.7.11.22]
CHEK1 (100596673): serine/threonine-protein kinase Chk1 isoform X2 [K02216; EC 2.7.11.1]
POLB (100588738): DNA polymerase beta isoform X1 [K02330; EC 2.7.7.7, 4.2.99.-]
NFKB1 (100581655): nuclear factor NF-kappa-B p105 subunit isoform X1 [K02580]
PIK3R3 (100591270): phosphatidylinositol 3-kinase regulatory subunit gamma isoform X1 [K02649]
PIK3R2 (100599301): phosphatidylinositol 3-kinase regulatory subunit beta [K02649]
PIK3R1 (100605788): phosphatidylinositol 3-kinase regulatory subunit alpha isoform X1 [K02649]
HRAS (100595274): GTPase HRas isoform X1 [K02833]
PSMC1 (100594431): 26S proteasome regulatory subunit 4 [K03062]
TBPL1 (100585659): TATA box-binding protein-like protein 1 [K03120]
TBPL2 (100593579): LOW QUALITY PROTEIN: TATA box-binding protein-like protein 2 [K03120]
TBP (100607796): TATA-box-binding protein isoform X1 [K03120]
GTF2A1 (100580580): transcription initiation factor IIA subunit 1 isoform X1 [K03122]
GTF2A1L (100582248): TFIIA-alpha and beta-like factor isoform X1 [K03122]
GTF2A2 (100584270): transcription initiation factor IIA subunit 2 [K03123]
GTF2B (100579464): transcription initiation factor IIB [K03124]
GTF2E1 (100579693): general transcription factor IIE subunit 1 isoform X1 [K03136]
GTF2E2 (100583953): transcription initiation factor IIE subunit beta [K03137]
GTF2H1 (100603913): general transcription factor IIH subunit 1 [K03141]
100582721: general transcription factor IIH subunit 2 [K03142]
GTF2H3 (100598398): general transcription factor IIH subunit 3 isoform X1 [K03143]
GTF2H4 (100602212): general transcription factor IIH subunit 4 isoform X1 [K03144]
LTBR (100582084): tumor necrosis factor receptor superfamily member 3 isoform X1 [K03159]
TRADD (100607674): tumor necrosis factor receptor type 1-associated DEATH domain protein isoform X1 [K03171]
TRAF1 (100605879): TNF receptor-associated factor 1 isoform X1 [K03172]
TRAF2 (100590721): TNF receptor-associated factor 2 isoform X2 [K03173; EC 2.3.2.27]
TRAF3 (100606382): TNF receptor-associated factor 3 isoform X1 [K03174]
CDC20 (100593643): cell division cycle protein 20 homolog [K03363]
SKP2 (100586655): S-phase kinase-associated protein 2 isoform X2 [K03875]
C3 (100598784): complement C3 [K03990]
CCR3 (100581205): C-C chemokine receptor type 3 isoform X2 [K04178]
CCR4 (100585668): C-C chemokine receptor type 4 [K04179]
CCR5 (115834714): C-C chemokine receptor type 5 [K04180]
CCR8 (100605036): C-C chemokine receptor type 8 [K04183]
PRKACA (100579779): cAMP-dependent protein kinase catalytic subunit alpha [K04345; EC 2.7.11.11]
PRKACB (100583577): cAMP-dependent protein kinase catalytic subunit beta isoform X8 [K04345; EC 2.7.11.11]
PRKACG (100607741): LOW QUALITY PROTEIN: cAMP-dependent protein kinase catalytic subunit gamma [K04345; EC 2.7.11.11]
GRB2 (100588468): growth factor receptor-bound protein 2 [K04364]
MAPK3 (100584480): mitogen-activated protein kinase 3 [K04371; EC 2.7.11.24]
MAPK1 (100600574): mitogen-activated protein kinase 1 [K04371; EC 2.7.11.24]
ATF4 (100588160): cyclic AMP-dependent transcription factor ATF-4 [K04374]
SRF (100598574): serum response factor [K04378]
RAC1 (100604516): ras-related C3 botulinum toxin substrate 1 [K04392]
CDC42 (100605245): cell division control protein 42 homolog isoform X1 [K04393]
CASP8 (100586183): caspase-8 isoform X1 [K04398; EC 3.4.22.61]
MAPKAPK2 (100579643): MAP kinase-activated protein kinase 2 [K04443; EC 2.7.11.1]
JUN (100586501): transcription factor AP-1 [K04448]
ATF2 (100582751): cyclic AMP-dependent transcription factor ATF-2 isoform X1 [K04450]
TP53 (100583326): cellular tumor antigen p53 [K04451]
NFKB2 (100590797): nuclear factor NF-kappa-B p100 subunit isoform X2 [K04469]
EP300 (100589381): histone acetyltransferase p300 [K04498; EC 2.3.1.48]
CREBBP (100596998): CREB-binding protein isoform X1 [K04498; EC 2.3.1.48]
CCND1 (100605736): G1/S-specific cyclin-D1 [K04503]
RHOA (100607291): transforming protein RhoA [K04513]
RBL1 (100599163): retinoblastoma-like protein 1 [K04681]
CDKN2B (100593298): cyclin-dependent kinase 4 inhibitor B isoform X1 [K04685]
STAT3 (100598877): signal transducer and activator of transcription 3 isoform X1 [K04692]
IRF9 (100602600): interferon regulatory factor 9 [K04693]
NFKBIA (100599351): NF-kappa-B inhibitor alpha [K04734]
RELA (100588439): transcription factor p65 [K04735]
IL6ST (100581824): interleukin-6 receptor subunit beta isoform X1 [K05060]
IRF3 (100603099): interferon regulatory factor 3 isoform X1 [K05411]
ACTN4 (100588862): alpha-actinin-4 isoform X2 [K05699]
ACTN1 (100596303): alpha-actinin-1 isoform X1 [K05699]
SRC (100602214): proto-oncogene tyrosine-protein kinase Src isoform X1 [K05704; EC 2.7.10.2]
PXN (100587836): paxillin isoform X1 [K05760]
GSN (100579247): gelsolin isoform X1 [K05768]
SCIN (100592569): adseverin [K05768]
LYN (100593961): tyrosine-protein kinase Lyn isoform X2 [K05854; EC 2.7.10.2]
SYK (100590261): tyrosine-protein kinase SYK [K05855; EC 2.7.10.2]
CREB1 (100586647): cyclic AMP-responsive element-binding protein 1 isoform X2 [K05870]
RBPJL (100595868): recombining binding protein suppressor of hairless [K06053]
115830379: recombining binding protein suppressor of hairless [K06053]
KAT2B (100584880): histone acetyltransferase KAT2B [K06062; EC 2.3.1.48]
KAT2A (100597293): histone acetyltransferase KAT2A [K06062; EC 2.3.1.48]
SNW1 (100602374): SNW domain-containing protein 1 isoform X2 [K06063]
HDAC1 (100591033): histone deacetylase 1 isoform X3 [K06067; EC 3.5.1.98]
HDAC2 (100591684): histone deacetylase 2 isoform X1 [K06067; EC 3.5.1.98]
RB1 (100588629): retinoblastoma-associated protein [K06618]
CDKN2A (100586796): cyclin-dependent kinase inhibitor 2A isoform X1 [K06621]
CDKN1B (100589956): cyclin-dependent kinase inhibitor 1B [K06624]
CDKN1A (100599083): cyclin-dependent kinase inhibitor 1 [K06625]
CCNE2 (100602200): G1/S-specific cyclin-E2 [K06626]
CCNE1 (100607751): G1/S-specific cyclin-E1 [K06626]
CCNA1 (100594705): cyclin-A1 isoform X3 [K06627]
CCNA2 (105740029): cyclin-A2 [K06627]
100583245: 14-3-3 protein epsilon-like [K06630]
YWHAE (100600918): 14-3-3 protein epsilon isoform X1 [K06630]
MDM2 (100601465): E3 ubiquitin-protein ligase Mdm2 isoform X2 [K06643; EC 2.3.2.27]
MAD1L1 (100597403): mitotic spindle assembly checkpoint protein MAD1 isoform X1 [K06679]
100579523: LOW QUALITY PROTEIN: HLA class I histocompatibility antigen, B-67 alpha chain [K06751]
100587765: HLA class I histocompatibility antigen, A-3 alpha chain [K06751]
100588639: LOW QUALITY PROTEIN: HLA class I histocompatibility antigen, A-11 alpha chain-like [K06751]
100591000: LOW QUALITY PROTEIN: HLA class I histocompatibility antigen, alpha chain G-like [K06751]
100592911: popy class I histocompatibility antigen, alpha chain E isoform X1 [K06751]
100602874: HLA class I histocompatibility antigen, B-46 alpha chain-like [K06751]
115830427: patr class I histocompatibility antigen, CH28 alpha chain isoform X1 [K06751]
IKBKG (100603768): NF-kappa-B essential modulator isoform X1 [K07210]
KRAS (100593773): GTPase KRas isoform X1 [K07827]
NRAS (100592103): GTPase NRas [K07828]
RASA2 (100595161): Ras GTPase-activating protein 2 [K08053]
HPN (100591395): serine protease hepsin isoform X1 [K08665; EC 3.4.21.106]
CREB5 (100600059): cyclic AMP-responsive element-binding protein 5 isoform X1 [K09047]
CREB3L3 (100592170): cyclic AMP-responsive element-binding protein 3-like protein 3 isoform X1 [K09048]
CREB3L1 (100594080): cyclic AMP-responsive element-binding protein 3-like protein 1 [K09048]
CREB3L2 (100595943): cyclic AMP-responsive element-binding protein 3-like protein 2 [K09048]
CREB3 (100597876): cyclic AMP-responsive element-binding protein 3 [K09048]
CREB3L4 (100603387): cyclic AMP-responsive element-binding protein 3-like protein 4 isoform X1 [K09048]
ATF6B (100598020): cyclic AMP-dependent transcription factor ATF-6 beta [K09049]
REL (100601719): c-Rel proto-oncogene protein [K09254]
IRF7 (100605304): interferon regulatory factor 7 [K09447]
DNAJA3 (100598914): DnaJ homolog subfamily A member 3 [K09504]
TRAF5 (100601779): TNF receptor-associated factor 5 isoform X1 [K09849]
PMAIP1 (100593765): phorbol-12-myristate-13-acetate-induced protein 1 [K10131]
CCND2 (100585770): G1/S-specific cyclin-D2 [K10151]
CCND3 (100580170): G1/S-specific cyclin-D3 isoform X1 [K10152]
UBE3A (100585799): ubiquitin-protein ligase E3A isoform X2 [K10587; EC 2.3.2.26]
DDB1 (100591012): DNA damage-binding protein 1 [K10610]
UBR4 (100599265): E3 ubiquitin-protein ligase UBR4 isoform X1 [K10691; EC 2.3.2.27]
JAK1 (100588162): tyrosine-protein kinase JAK1 isoform X1 [K11217; EC 2.7.10.2]
100603367: tyrosine-protein kinase JAK3 isoform X1 [K11218; EC 2.7.10.2]
100602815: signal transducer and activator of transcription 5A isoform X1 [K11223]
100602489: signal transducer and activator of transcription 5B isoform X1 [K11224]
100583044: histone H2B type 1-A [K11252]
100587339: histone H2B type 3-B [K11252]
100587536: histone H2B type 1-K [K11252]
100587665: histone H2B type 3-A-like [K11252]
100587724: histone H2B type 1-B [K11252]
100588750: histone H2B type 1-J [K11252]
100591193: histone H2B type 1 [K11252]
100592178: histone H2B type 2-F isoform X1 [K11252]
100592640: histone H2B type 1-M [K11252]
100593203: histone H2B type 1 [K11252]
100594144: histone H2B type 1-M [K11252]
100594586: histone H2B type 1 [K11252]
100595190: histone H2B type 1-N [K11252]
100595691: histone H2B type 2-E [K11252]
100595959: histone H2B type 1-N [K11252]
100597977: histone H2B type 1-H [K11252]
100598362: histone H2B type 1-O [K11252]
100598671: histone H2B type 1 [K11252]
100600196: histone H2B type 1-K-like [K11252]
100602956: histone H2B type W-T [K11252]
105740194: histone H2B type 1-A-like [K11252]
115837971: late histone H2B.L4 [K11252]
100588092: histone H4 [K11254]
100593725: histone H4 [K11254]
100596893: histone H3.1-like [K11254]
100597440: histone H4 [K11254]
115832468: histone H4 [K11254]
HDAC3 (100596866): histone deacetylase 3 isoform X1 [K11404; EC 3.5.1.98]
HDAC8 (100587031): histone deacetylase 8 isoform X1 [K11405; EC 3.5.1.98]
HDAC4 (100581124): histone deacetylase 4 isoform X1 [K11406; EC 3.5.1.98]
HDAC5 (100585277): histone deacetylase 5 isoform X1 [K11406; EC 3.5.1.98]
HDAC6 (100589125): histone deacetylase 6 isoform X1 [K11407; EC 3.5.1.98]
HDAC7 (100591451): histone deacetylase 7 isoform X1 [K11408; EC 3.5.1.98]
HDAC9 (100606143): histone deacetylase 9 isoform X9 [K11409; EC 3.5.1.98]
HDAC11 (100587160): histone deacetylase 11 isoform X1 [K11418; EC 3.5.1.98]
DDX3X (100585400): ATP-dependent RNA helicase DDX3X isoform X1 [K11594; EC 5.6.2.7]
CHD4 (100589104): chromodomain-helicase-DNA-binding protein 4 isoform X1 [K11643; EC 5.6.2.-]
USP7 (100583734): ubiquitin carboxyl-terminal hydrolase 7 isoform X1 [K11838; EC 3.4.19.12]
DLG1 (100603856): disks large homolog 1 isoform X20 [K12076]
EGR2 (100581768): early growth response protein 2 [K12496]
EGR3 (100600408): early growth response protein 3 [K12497]
HNRNPK (100601168): heterogeneous nuclear ribonucleoprotein K isoform X1 [K12886]
BAK1 (100588483): bcl-2 homologous antagonist/killer isoform X1 [K14021]
VDAC3 (100589402): voltage-dependent anion-selective channel protein 3 isoform X2 [K15041]
VAC14 (100607452): vacuole morphology and inheritance protein 14 [K15305]
RANBP1 (100587593): Ran-binding protein 1 [K15306]
SP100 (100584538): nuclear body protein Sp100 [K15413]
SND1 (100588925): staphylococcal nuclease domain-containing protein 1 [K15979]
MRPS18B (100594971): small subunit ribosomal protein S18b, mitochondrial [K16174]
SCRIB (100607109): protein scribble homolog isoform X1 [K16175]
EIF2AK2 (100579484): interferon-induced, double-stranded RNA-activated protein kinase [K16195; EC 2.7.11.1]
YWHAZ (100596460): 14-3-3 protein zeta\/delta isoform X1 [K16197]
YWHAB (100598365): 14-3-3 protein beta\/alpha isoform X2 [K16197]
YWHAQ (100605817): 14-3-3 protein theta [K16197]
YWHAH (100592606): 14-3-3 protein eta [K16198]
YWHAG (100600999): 14-3-3 protein gamma [K16198]
RBL2 (100595276): retinoblastoma-like protein 2 [K16332]
HDAC10 (100588704): polyamine deacetylase HDAC10 isoform X1 [K18671; EC 3.5.1.98]
